Organism: Candidatus Electronema aureum. Proteins placed by automatic annotation (unreviewed entries).

Sub-pathway: GMP from XMP (L-Gln route)
Step 1 of 1: GMP synthase (glutamine-hydrolyzing) (EC 6.3.5.2). Genes: guaA (CDV28_12134, A0A521G0T4)
  XMP + L-glutamine + ATP + H2O = GMP + L-glutamate + AMP + diphosphate + 2 H(+) [RHEA:11680]

Pathway: GMP biosynthesis (purine metabolism) in Candidatus Electronema aureum.
